Organism: Staphylococcus epidermidis ATCC 12228, genome GCF_000007645.1 (Bacilli); 2 of 2 orthologous groups of one pathway present.

- AdhE, Succinate-semialdehyde dehydrogenase (COG1012; EC 1.2.1.16): SE_RS02315 (WP_002485611.1, 869 aa), SE_RS07800 (WP_002485248.1, 459 aa), SE_RS08380 (WP_001832742.1, 475 aa), SE_RS10075 (WP_002484955.1, 474 aa), SE_RS10100 (WP_002438147.1, 497 aa), SE_RS10310 (WP_002438089.1, 514 aa), SE_RS10535 (WP_002485474.1, 496 aa)
- PutA, Proline dehydrogenase (COG0506; EC 1.5.5.2): SE_RS06815 (WP_001832688.1, 333 aa)

Pathway or system: Proline degradation.
